Pyrimidine catabolism in Veillonella denticariosi JCM 15641
Subsystem of AGORA2 Veillonella denticariosi JCM 15641, a genome-scale metabolic model of Veillonella denticariosi JCM 15641, version 2.01. It holds 9 reactions and 6 genes.

1. DCMP Deaminase (DCMPDA), EC 3.5.4.12
   dCMP + H2O + H+ ⇌ dUMP + Ammonium  (cytosol)
   Genes: VEHSUH05_RS07215
   Rhea 22927; KEGG R01663; MetaNetX MNXR97185

2. 5-Nucleotidase (dUMP) (NTD1), EC 3.1.3.5, 3.1.3.89
   dUMP + H2O → Deoxyuridine + phosphate  (cytosol)
   Genes: VEHSUH05_RS07615
   Rhea 29358; KEGG R02102; MetaNetX MNXR102028

3. Deoxycytidine Deaminase (DCYTD), EC 3.5.4.5
   Deoxycytidine + H2O + H+ → Deoxyuridine + Ammonium  (cytosol)
   Genes: VEHSUH05_RS01880
   Rhea 13436; KEGG R02485; MetaNetX MNXR97207

4. Dihydropyrimidinase (5, 6-Dihydrouracil) (DHPM1), EC 3.5.2.2
   5,6-dihydrouracil + H2O → N-carbamoyl-beta-alaninate + H+  (cytosol)
   Genes: VEHSUH05_RS08725
   Rhea 16124; KEGG R02269; MetaNetX MNXR97432

5. Dihydropyrimidinase (Dihydrothymine) (DHPM2), EC 3.5.2.2
   5,6-dihydrothymine + H2O → 3-Ureidoisobutyrate + H+  (cytosol)
   Genes: VEHSUH05_RS08725
   MetaNetX MNXR97433

6. DUTP Diphosphatase (DUTPDP), EC 3.6.1.-, 3.6.1.23, 3.6.1.9
   dUTP + H2O → dUMP + H+ + Diphosphate  (cytosol)
   Genes: VEHSUH05_RS06230
   Rhea 10251; KEGG R02100; MetaNetX MNXR97822

7. Cytidine Deaminase (CYTD), EC 3.5.4.5
   Cytidine + H2O + H+ → Ammonium + Uridine  (cytosol)
   Genes: VEHSUH05_RS01880
   Rhea 16072; KEGG R01878; MetaNetX MNXR97039

8. Pyrimidine-Nucleoside Phosphorylase (Uracil) (PYNP2r), EC 2.4.2.2, 2.4.2.3
   phosphate + Uridine ⇌ alpha-D-Ribose 1-phosphate + uracil  (cytosol)
   Genes: VEHSUH05_RS01875
   Rhea 24391; KEGG R01876; MetaNetX MNXR103377

9. pyrimidine nucleoside phosphorylase cytosine (PYNP1r), EC 2.4.2.2
   cytosine + alpha-D-Ribose 1-phosphate ⇌ Cytidine + phosphate  (cytosol)
   Genes: VEHSUH05_RS01875
   MetaNetX MNXR4547